L-methionine biosynthesis via de novo pathway in Nothoprocta perdicaria

Class: Amino-acid biosynthesis. Proteins placed by automatic annotation (unreviewed entries).

Sub-pathway: L-methionine from L-homocysteine (MetH route)
Step 1 of 1: methionine synthase (EC 2.1.1.13). Genes: MTR (A0A8C6YYL9)
  (6S)-5-methyl-5,6,7,8-tetrahydrofolate + L-homocysteine = (6S)-5,6,7,8-tetrahydrofolate + L-methionine [RHEA:11172]

Not placed at a step:
Other members. Genes: LOC112945144 (A0A8C6ZVZ4)
